Porphyrin and chlorophyll metabolism in Streptococcus downii
Subsystem of 1968889.3 (emmamglass/ProbioticsAndWomensHealth), a genome-scale metabolic model of Streptococcus downii. It holds 9 reactions and 15 genes.
The model file names no subsystems; reactions are grouped by the subsystem or pathway that their identifiers have in BiGG, VMH, KEGG or MetaCyc, so a group may be only a fragment of its pathway.
Identifiers like pth:PTH_0951 are KEGG genes, often of other species, which seem to stand in for this genome's matching genes.

reaction | equation | compartment | EC | gene rule | PMID
rxn07587_c: S-Adenosyl-L-Methionine:Cobalt-Precorrin-5B (C1)-Methyltransferase | S-Adenosyl-L-methionine + Cobalt-precorrin 5B <-> S-Adenosyl-homocysteine + Cobalt-precorrin 6 + H+ | cytosol | 2.1.1.195 | pth:PTH_0951 or fpa:FPR_29210 or fpr:FP2_02770 | -
rxn03513_c: S-Adenosyl-L-methionine:precorrin-3B C17-methyltransferase | Precorrin 3B + S-Adenosyl-L-methionine <-> Precorrin 4 + S-Adenosyl-homocysteine + 2 H+ | cytosol | 2.1.1.131 | fgo:C4N16_00305 | -
rxn04047_c: precorrin-3B C17-methyltransferase | Cobalt-precorrin 3 + S-Adenosyl-L-methionine <-> Cobalt-precorrin 4 + S-Adenosyl-homocysteine + H+ | cytosol | 2.1.1.131 | fgo:C4N16_00305 | -
rxn38087_c: CobT | Dimethylbenzimidazole + Nicotinate ribonucleotide <-> alpha-Ribazole 5'-phosphate + H+ + Niacin | cytosol | 2.4.2.21 | bpl:BURPS1106A_1037 or bpsa:BBU_1201 | -
rxn03150_c: alpha-ribazole 5-phosphate phosphatase | H2O + alpha-Ribazole 5'-phosphate -> alpha-Ribazole + Phosphate | cytosol | 3.1.3.73 | thep:DYI95_010310 or bpro:PMF13cell1_03450 | -
rxn03540_c: adenosylcobyric acid synthase (glutamine-hydrolysing) | Adenosyl cobyrinate diamide + 4 H2O + 4 ATP + 4 L-Glutamine <-> Adenosylcobyric acid + 4 ADP + 4 Phosphate + 4 L-Glutamate + 4 H+ | cytosol | 6.3.5.10 | cbb:CLD_3646 | -
rxn32318_c: Coproporphyrinogen-Iii:S-Adenosyl-L-Methionine Oxidoreductase(Decarboxylating) | CoproporphyrinogenIII + 2 S-Adenosyl-L-methionine <-> ProtoporphyrinogenIX + 2 5'-Deoxyadenosine + 2 CO2 + 2 L-Methionine | cytosol | 1.3.98.3, 1.3.99.22 | grl:LPB144_08830 or bwh:A9C19_05950 or csr:Cspa_c34350 | -
rxn37661_c: Anaerobic Cobalt Chelatase | Co2+ + Sirohydrochlorin <-> Cobalt-precorrin 2 + 2 H+ | cytosol | 4.99.1.3 | lgo:JCM16774_2166 or kal:KALB_1452 | -
rxn30378_c: FCLT | Protoporphyrin + Fe2+ <-> Heme + 2 H+ | cytosol | 4.99.1.1 | stv:V470_04945 | -

Genes: pth:PTH_0951, fpa:FPR_29210, fpr:FP2_02770, bpl:BURPS1106A_1037, bpsa:BBU_1201, thep:DYI95_010310, bpro:PMF13cell1_03450, fgo:C4N16_00305, cbb:CLD_3646, grl:LPB144_08830, bwh:A9C19_05950, csr:Cspa_c34350, lgo:JCM16774_2166, kal:KALB_1452, stv:V470_04945